Carbohydrate-active enzymes of one genome, by CAZy family (locus or protein name [GenBank protein]).
Glycoside Hydrolases (GH) in 67 proteins; GlycosylTransferases (GT) in 42 proteins; Polysaccharide Lyases (PL) in 1 proteins; Carbohydrate Esterases (CE) in 5 proteins; Carbohydrate-Binding Modules (CBM) in 13 proteins

GH1 (6): ECNIH5_16770 [AIX60311.1]; ECNIH5_17295 [AIX60410.1]; ECNIH5_17705 [AIX60486.1]; ECNIH5_15615 [AIX60111.1]; ECNIH5_06870 [AIX58497.1]; ECNIH5_00435 [AIX57312.1]
GH2 (2): ECNIH5_22100 (LacZ) [AIX61443.1]; ECNIH5_05135 (LacZ) [AIX58178.1]
GH3 (3): ECNIH5_08955 [AIX58883.1]; ECNIH5_08305 [AIX58764.1]; ECNIH5_14435 [AIX59886.1]
GH4 (3): ECNIH5_15805 [AIX60145.1]; ECNIH5_00320 [AIX57290.1]; ECNIH5_08765 [AIX58848.1]
GH5 (1): ECNIH5_02815 [AIX57744.1]
GH8 (1): ECNIH5_20935 [AIX61088.1]
GH13 (6): ECNIH5_02620 [AIX57714.1]; ECNIH5_17445 [AIX60440.1]; ECNIH5_13530 [AIX59721.1]; ECNIH5_10255 [AIX59123.1]; ECNIH5_11030 [AIX59271.1]; ECNIH5_21095 (MalS) [AIX61114.1]
GH18 (1): ECNIH5_08590 [AIX58817.1]
GH18+CBM5+CBM5 (1): ECNIH5_07270 [AIX58572.1]
GH19+CBM73 (1): ECNIH5_07280 [AIX58574.1]
GH23 (5): ECNIH5_03290 [AIX57833.1]; ECNIH5_07275 [AIX58573.1]; ECNIH5_18045 (MltC) [AIX60553.1]; ECNIH5_12580 [AIX59548.1]; ECNIH5_15945 [AIX60171.1]
GH23+CBM50+CBM50 (1): ECNIH5_04275 (MltD) [AIX58016.1]
GH24 (2): ECNIH5_04505 [AIX58058.1]; ECNIH5_20870 (fragment) [AIX61076.1]
GH28 (1): ECNIH5_11130 [AIX59290.1]
GH31 (4): ECNIH5_00715 [AIX57362.1]; ECNIH5_08540 [AIX58808.1]; ECNIH5_21775 [AIX61241.1]; ECNIH5_06895 [AIX58502.1]
GH32 (1): ECNIH5_10955 [AIX59256.1]
GH36 (1): ECNIH5_19125 [AIX60752.1]
GH37 (2): ECNIH5_12565 (TreA) [AIX59547.1]; ECNIH5_20855 (TreF) [AIX61073.1]
GH38 (1): ECNIH5_06410 [AIX58411.1]
GH43 (1): ECNIH5_03770 [AIX57927.1]
GH43+CBM91 (1): ECNIH5_02715 [AIX57729.1]
GH65 (1): ECNIH5_10290 [AIX59129.1]
GH73 (2): ECNIH5_08170 (FlgJ) [AIX58738.1]; ECNIH5_21090 [AIX61113.1]
GH77 (1): ECNIH5_20405 (MalQ) [AIX60989.1]
GH88 (1): ECNIH5_18500 [AIX60629.1]
GH102 (1): ECNIH5_17165 (MltA) [AIX60387.1]
GH103 (1): ECNIH5_16690 [AIX60295.1]
GH105 (1): ECNIH5_13040 [AIX61350.1]
GH127 (1): ECNIH5_21165 [AIX61128.1]
GH154 (1): ECNIH5_18510 [AIX60631.1]
GH186 (2): ECNIH5_08015 (MdoG) [AIX58708.1]; ECNIH5_11400 (MdoD) [AIX59341.1]
GHnc (4): ECNIH5_22045 [AIX61434.1]; ECNIH5_22915 [AIX61586.1]; ECNIH5_23380 (fragment) [AIX61678.1]; ECNIH5_08255 [AIX58754.1]
GT2 (12): ECNIH5_00835 [AIX57386.1]; ECNIH5_00825 [AIX57384.1]; ECNIH5_00910 [AIX57401.1]; ECNIH5_20945 (BcsA) [AIX61090.1]; ECNIH5_14090 [AIX59825.1]; ECNIH5_20715 [AIX61047.1]; ECNIH5_18165 [AIX60573.1]; ECNIH5_00865 [AIX57392.1]; ECNIH5_14110 [AIX59829.1]; ECNIH5_09980 [AIX59070.1]; ECNIH5_04490 [AIX58055.1]; ECNIH5_08020 [AIX58709.1]
GT4 (8): ECNIH5_14005 [AIX59808.1]; ECNIH5_14035 [AIX59814.1]; ECNIH5_14065 [AIX59820.1]; ECNIH5_00845 [AIX57388.1]; ECNIH5_14000 [AIX59807.1]; ECNIH5_00905 [AIX57400.1]; ECNIH5_13990 [AIX59805.1]; ECNIH5_00840 [AIX57387.1]
GT5 (1): ECNIH5_20450 (GlgA) [AIX60997.1]
GT9 (3): ECNIH5_00880 [AIX57395.1]; ECNIH5_00875 [AIX57394.1]; ECNIH5_00850 [AIX57389.1]
GT17 (1): ECNIH5_09840 [AIX59047.1]
GT19 (1): ECNIH5_04125 (LpxB) [AIX57993.1]
GT20 (1): ECNIH5_13160 [AIX59659.1]
GT26 (1): ECNIH5_01030 [AIX57422.1]
GT28 (1): ECNIH5_03670 (MurG) [AIX57909.1]
GT30 (1): ECNIH5_00830 [AIX57385.1]
GT35 (2): ECNIH5_20445 [AIX60996.1]; ECNIH5_20410 [AIX60990.1]
GT51 (4): ECNIH5_19445 (MtgA) [AIX60811.1]; ECNIH5_15790 [AIX60142.1]; ECNIH5_03970 (MrcB) [AIX57963.1]; ECNIH5_20305 (MrcA) [AIX60971.1]
GT56 (1): ECNIH5_01020 [AIX57420.1]
GT119 (2): ECNIH5_03665 [AIX57908.1]; ECNIH5_06070 [AIX58355.1]
GT120 (1): ECNIH5_01025 [AIX57421.1]
GT121 (1): ECNIH5_00860 [AIX57391.1]
GTnc (1): ECNIH5_14100 [AIX59827.1]
PL22 (1): ECNIH5_17370 [AIX60425.1]
CE4+GH153 (1): ECNIH5_18160 (PgaB) [AIX60572.1]
CE8 (1): ECNIH5_06585 [AIX58441.1]
CE9 (2): ECNIH5_19100 [AIX60747.1]; ECNIH5_06220 (NagA) [AIX58377.1]
CE11 (1): ECNIH5_03700 (LpxC) [AIX57915.1]
CBM34+GH13 (1): ECNIH5_04790 [AIX58112.1]
CBM48+GH13 (3): ECNIH5_11035 [AIX59272.1]; ECNIH5_11025 [AIX59270.1]; ECNIH5_20460 [AIX60999.1]
CBM50 (4): ECNIH5_18490 [AIX60627.1]; ECNIH5_17630 [AIX60472.1]; ECNIH5_16905 (NlpD) [AIX60338.1]; ECNIH5_12940 [AIX59617.1]
CBMnc+GH13 (1): ECNIH5_20465 [AIX61000.1]

Name of this entry: Enterobacter cloacae ECNIH5.